754.3 (emmamglass/ProbioticsAndWomensHealth): Fatty Acid Degradation
Organism: Pasteurella dagmatis
3 reactions and 3 genes.
The model file names no subsystems; reactions are grouped by the subsystem or pathway that their identifiers have in BiGG, VMH, KEGG or MetaCyc, so a group may be only a fragment of its pathway.
Gene identifiers with a prefix, such as dex:HWD60_13890, appear to be sequence matches in KEGG and can belong to other species.

- 1-Alcohol + NAD <-> NADH + H+ + RCHO in the cytosol. primary_alcohol:NAD+ oxidoreductase (EC 1.1.1.1, 1.1.1.71), encoded by pdag:4362423_01775.
- 2 Acetyl-CoA <-> CoA + Acetoacetyl-CoA in the cytosol. Acetyl-Coa C-Acyltransferase, Putative / 3-Ketoacyl-Coa Thiolase, Putative (EC 2.3.1.9), encoded by pdag:4362423_01899.
- Crotonyl-CoA + H2O <-> (S)-3-Hydroxybutyryl-CoA in the cytosol. Probable Enoyl-Coa Hydratase/Isomerase (EC 4.2.1.-, 4.2.1.17, 4.2.1.55), encoded by dex:HWD60_13890.

Genes: pdag:4362423_01775, pdag:4362423_01899, dex:HWD60_13890